Organism: Triticum aestivum
Source: MapMan bin assignment (PLAZA 5.0)

Genes assigned to this bin (9):
LOC123060377, LOC123061066, LOC123068906, LOC123077434, LOC123105132, LOC123113424, LOC123122938, LOC123138152, LOC123182485

MapMan bin: Protein modification > phosphorylation > protein kinase (Aurora)
Identifier: 18.4.7
Parent bin: Protein modification > phosphorylation
